16bestgem Fistulifera solaris: heme b biosynthesis IV (Gram-positive bacteria)
Organism: Fistulifera solaris
3 reactions and 18 genes.

- uroporphyrinogen-III + 4 H+ -> coproporphyrinogen III + 4 CO2 in the cytosol. uroporphyrinogen decarboxylase, encoded by (FisN_8Hh243 and FisN_8Lh243) or (FisN_16Lh066 and FisN_16Hh066) or (FisN_8Lh174 and FisN_8Hh174) or (FisN_18Lh226 and FisN_18Hh226).
- coproporphyrinogen III + 3 dioxygen -> coproporphyrin III + 3 hydrogen peroxide in the cytosol. protoporphyrinogen/coproporphyrinogen III oxidase, encoded by (FisN_23Hh050 and FisN_23Lh050) or (FisN_7Hh316 and FisN_7Lh316) or (FisN_23Hh049 and FisN_23Lh049).
- coproporphyrin III + Fe2+ -> Fe-coproporphyrin III + 2 H+ in the cytosol. protoporphyrin/coproporphyrin ferrochelatase, encoded by (FisN_5Hh034 and FisN_5Lh034) or (FisN_18Lh102 and FisN_18Hh102).